Organism: Acinetobacter junii SH205
Category: Metabolic
Propagated by homology from PW000809

Description
Serine biosynthesis is a major metabolic pathway in E. coli. Its end product, serine, is not only used in protein synthesis, but also as a precursor for the biosynthesis of glycine, cysteine, tryptophan, and phospholipids. In addition, it directly or indirectly serves as a source of one-carbon units for the biosynthesis of various compounds. The biosynthesis of serine starts with 3-phosphoglyceric acid being metabolized by a NAD driven D-3-phosphoglycerate dehydrogenase / α-ketoglutarate reductase resulting in the release of a NADH, a hydrogen ion and a phosphohydroxypyruvic acid. The latter compound then interacts with an L-glutamic acid through a 3-phosphoserine aminotransferase / phosphohydroxythreonine aminotransferase resulting in oxoglutaric acid and DL-D-phosphoserine. The DL-D-phosphoserine can also be imported into the cytoplasm through a phosphonate ABC transporter. The DL-D-phosphoserine is dephosphorylated by interacting with a water molecule through a phosphoserine phosphatase resulting in the release of a phosphate and an L-serine L-serine is then metabolized by being dehydrated through either a L-serine dehydratase 2 or a L-serine dehydratase 1 resulting in the release of a water molecule, a hydrogen ion and a 2-aminoacrylic acid. The latter compound is an isomer of a 2-iminopropanoate which reacts spontaneously with a water molecule and a hydrogen ion resulting in the release of Ammonium and pyruvic acid. Pyruvic acid then interacts with a coenzyme A through a NAD driven pyruvate dehydrogenase complex resulting in the release of a NADH, a carbon dioxide and an acetyl-CoA.

Reactions among these elements
1. 2-Aminoacrylic acid => 2-iminopropanoate
2. 2-iminopropanoate + Water + Hydrogen Ion => Ammonium + Pyruvic acid
3. NAD + Coenzyme A + Pyruvic acid => Acetyl-CoA + Carbon dioxide + NADH
4. DL-O-Phosphoserine + Water => Phosphate + L-Serine; enzyme: phosphoserine phosphatase

Proteins
Lysine-specific permease; Glyoxylate/hydroxypyruvate reductase B; Phosphoserine aminotransferase; Phosphoserine phosphatase; Pyruvate dehydrogenase

Genes in the diagram
HMPREF0026_00086, HMPREF0026_00626

Compounds and other labels in the diagram
2-Aminoacrylic acid; 2-iminopropanoate; 3-Phosphoglyceric acid; 4Fe-4S; Acetyl-CoA; Adenosine diphosphate; Adenosine triphosphate; Ammonium; Carbon dioxide; Coenzyme A; DL-O-Phosphoserine; Hydrogen Ion; L-Glutamic acid; L-Serine; NAD; NADH; Oxoglutaric acid; Phosphate; Phosphohydroxypyruvic acid; Protein; Pyruvic acid; Water

Pathway: Serine Biosynthesis and Metabolism (PW401657)